Organism: Deinococcus soli (ex Cha et al. 2016). Proteins placed by automatic annotation (unreviewed entries).

Sub-pathway: IMP from hypoxanthine
Step 1 of 1: hypoxanthine phosphoribosyltransferase (EC 2.4.2.8). Genes: J2Y00_000053 (A0A0F7JLF3)
  GMP + diphosphate = guanine + 5-phospho-alpha-D-ribose 1-diphosphate [RHEA:25424]
  IMP + diphosphate = hypoxanthine + 5-phospho-alpha-D-ribose 1-diphosphate [RHEA:17973]

Pathway: IMP biosynthesis via salvage pathway (purine metabolism) in Deinococcus soli (ex Cha et al. 2016).
